5-phospho-alpha-D-ribose 1-diphosphate biosynthesis in Natrarchaeobius oligotrophus

Class: Metabolic intermediate biosynthesis. Proteins placed by automatic annotation (unreviewed entries).

Sub-pathway: 5-phospho-alpha-D-ribose 1-diphosphate from D-ribose 5-phosphate (route I)
Step 1 of 1: ribose-phosphate diphosphokinase (EC 2.7.6.1). Genes: prs (EA472_20940, A0A3N6LYZ5)
  D-ribose 5-phosphate + ATP = 5-phospho-alpha-D-ribose 1-diphosphate + AMP + H(+) [RHEA:15609]
